Organism: Paraburkholderia graminis C4D1M. Proteins placed by automatic annotation (unreviewed entries).

Sub-pathway: (S)-dihydroorotate from bicarbonate
Step 1 of 3: carbamoyl-phosphate synthase (glutamine-hydrolyzing) (EC 6.3.5.5); glutaminase (EC 3.5.1.2). Genes: carA (BgramDRAFT_5408, B1G7N6)
  hydrogencarbonate + L-glutamine + 2 ATP + H2O = carbamoyl phosphate + L-glutamate + 2 ADP + phosphate + 2 H(+) [RHEA:18633]
  L-glutamine + H2O = L-glutamate + NH4(+) [RHEA:15889]
Step 1 of 3: carbamoyl-phosphate synthase (glutamine-hydrolyzing) (EC 6.3.5.5); carbamoyl-phosphate synthase (ammonia) (EC 6.3.4.16). Genes: carB (BgramDRAFT_5409, B1G7N7)
  hydrogencarbonate + L-glutamine + 2 ATP + H2O = carbamoyl phosphate + L-glutamate + 2 ADP + phosphate + 2 H(+) [RHEA:18633]
  hydrogencarbonate + NH4(+) + 2 ATP = carbamoyl phosphate + 2 ADP + phosphate + 2 H(+) [RHEA:18029]
Step 2 of 3: aspartate carbamoyltransferase (EC 2.1.3.2). Genes: pyrB (BgramDRAFT_2100, B1FXP4), BgramDRAFT_2720 (B1G032)
  carbamoyl phosphate + L-aspartate = N-carbamoyl-L-aspartate + phosphate + H(+) [RHEA:20013]
Step 3 of 3: dihydroorotase (EC 3.5.2.3). Genes: pyrC (BgramDRAFT_6731, B1GBJ4)
  (S)-dihydroorotate + H2O = N-carbamoyl-L-aspartate + H(+) [RHEA:24296]

Sub-pathway: orotate from (S)-dihydroorotate (quinone route)
Step 1 of 1: dihydroorotate dehydrogenase (quinone) (EC 1.3.5.2). Genes: pyrD (BgramDRAFT_2215, B1FYJ7)
  (S)-dihydroorotate + a quinone = orotate + a quinol [RHEA:30187]

Sub-pathway: UMP from orotate
Step 1 of 2: orotate phosphoribosyltransferase (EC 2.4.2.10). Genes: pyrE (BgramDRAFT_6476, B1GAT9)
  orotidine 5'-phosphate + diphosphate = orotate + 5-phospho-alpha-D-ribose 1-diphosphate [RHEA:10380]
Step 2 of 2: orotidine-5'-phosphate decarboxylase (EC 4.1.1.23). Genes: pyrF (BgramDRAFT_5309, B1G7I3)
  orotidine 5'-phosphate + H(+) = UMP + CO2 [RHEA:11596]

Pathway: UMP biosynthesis via de novo pathway (pyrimidine metabolism) in Paraburkholderia graminis C4D1M.
